Inorganic Ion Transport and Metabolism in Nocardia veterana NBRC 100344
Subsystem of EMBL GEMs Nocardia veterana NBRC 100344, a genome-scale metabolic model of Nocardia veterana NBRC 100344. It holds 32 reactions and 16 genes.
The model file names no subsystems; reactions are grouped by the subsystem or pathway that their identifiers have in BiGG, VMH, KEGG or MetaCyc, so a group may be only a fragment of its pathway.

- Calcium [cytosol] + Sodium [periplasm] <=> Sodium [cytosol] + Calcium [periplasm]. Calcium / sodium antiporter (1:1), encoded by WP_040723618.1.
- H+ [cytosol] + 2 Chloride [periplasm] => 2 Chloride [cytosol] + H+ [periplasm]. Chloride transport out via proton antiport (2:1) (periplasm), encoded by WP_083893327.1.
- Enterochelin + UDPglucose => H+ + UDP + Enterobactin monoglycosylated in the cytosol. Glycosyl transferase, no gene assigned.
- UDPglucose + Enterobactin monoglycosylated => H+ + UDP + Salmochelin-S4 in the cytosol. Glycosyl transferase, no gene assigned.
- Reduced FMN + Isethionic acid + O2 => FMN + Glycolaldehyde + H+ + H2O + Sulfite in the cytosol. FMNH2-dependent monooxygenase (EC 1.14.14.5), encoded by WP_040715431.1.
- Reduced FMN + Methanesulfonate + O2 => Formaldehyde + FMN + H+ + H2O + Sulfite in the cytosol. FMNH2-dependent monooxygenase (methanesulfonate) (EC 1.14.14.5), encoded by WP_040715431.1.
- Ethanesulfonate + Reduced FMN + O2 => Acetaldehyde + FMN + H+ + H2O + Sulfite in the cytosol. FMNH2-dependent monooxygenase (ethanesulfonate), encoded by WP_040715431.1.
- Butanesulfonate + Reduced FMN + O2 => Butanal + FMN + H+ + H2O + Sulfite in the cytosol. FMNH2-dependent monooxygenase (butanesulfonate) (EC 1.14.14.5), encoded by WP_040715431.1.
- Reduced FMN + O2 + Sulfoacetate => FMN + Glyoxylate + H+ + H2O + Sulfite in the cytosol. FMNH2-dependent monooxygenase (sulfoacetate), encoded by WP_040715431.1.
- ATP [cytosol] + H2O [cytosol] + Fe2+ [periplasm] => ADP [cytosol] + Fe2+ [cytosol] + H+ [cytosol] + Phosphate [cytosol]. Iron (II) transport via ABC system (periplasm), encoded by WP_040716204.1 or WP_040718027.1.
- Fe2+ [periplasm] + H+ [periplasm] => Fe2+ [cytosol] + H+ [cytosol]. Iron (II) transport in via proton symport (periplasm), encoded by WP_083892704.1.
- Enterochelin [periplasm] + H+ [periplasm] => H+ [cytosol] + Enterochelin [extracellular space]. Enterochelin transport (secretion periplasm), no gene assigned.
- 4 Fe2+ + 4 H+ + O2 => 4 Fe3+ + 2 H2O in the periplasm. Ferroxidase (EC 1.16.3.1), encoded by WP_051031403.1.
- 2 H+ [cytosol] + Magnesium [periplasm] <=> Magnesium [cytosol] + 2 H+ [periplasm]. Magnesium (Mg+2) transport in/out via proton antiport (periplasm), no gene assigned.
- ATP [cytosol] + H2O [cytosol] + Magnesium [periplasm] => ADP [cytosol] + H+ [cytosol] + Magnesium [cytosol] + Phosphate [cytosol]. Magnesium (Mg+2) ABC transporter (ubtake, periplasm) (EC 3.6.3.2), encoded by WP_051032323.1 or WP_085997335.1.
- Mn2+ [cytosol] + H+ [periplasm] => H+ [cytosol] + Mn2+ [periplasm]. Manganese (Mn+2) transport out via proton antiport (periplasm), encoded by WP_040720296.1.
- Sodium [cytosol] + 2 H+ [periplasm] => 2 H+ [cytosol] + Sodium [periplasm]. Sodium proton antiporter (H:NA is 2) (periplasm), encoded by WP_040715657.1.
- Sodium [cytosol] + H+ [periplasm] => H+ [cytosol] + Sodium [periplasm]. Sodium transport out via proton antiport (cytoplasm to periplasm), encoded by WP_040716678.1.
- Ammonium [periplasm] <=> Ammonium [cytosol]. Ammonia reversible transport (periplasm), spontaneous (no gene).
- Nickel [cytosol] + H+ [periplasm] => H+ [cytosol] + Nickel [periplasm]. Nickle (Ni+2) transport out via proton antiport (periplasm), encoded by WP_040720296.1.
- O2 [periplasm] <=> O2 [cytosol]. O2 transport via diffusion (periplasm), spontaneous (no gene).
- H+ [periplasm] + Phosphate [periplasm] <=> H+ [cytosol] + Phosphate [cytosol]. Phosphate reversible transport via symport (periplasm), no gene assigned.
- H+ [periplasm] + Salmochelin-S4 [periplasm] => H+ [cytosol] + Salmochelin-S4 [extracellular space]. Salmochelin S4 transport secretion periplasm, no gene assigned.
- Cadmium [cytosol] + H+ [periplasm] => H+ [cytosol] + Cadmium [periplasm]. Cadmium (Cd+2) transport out via proton antiport (periplasm), encoded by WP_040720296.1.
- Cadmium [periplasm] => Cadmium [cytosol]. Cadmium (+2) transport in via permease (no H+), no gene assigned.
- ATP [cytosol] + Co2+ [cytosol] + H2O [cytosol] => ADP [cytosol] + H+ [cytosol] + Phosphate [cytosol] + Co2+ [periplasm]. Cobalt (Co+2) ABC transporter (periplasm), encoded by WP_083892644.1.
- Co2+ [periplasm] => Co2+ [cytosol]. Cobalt transport in via permease (no H+), no gene assigned.
- Co2+ [cytosol] + H+ [periplasm] => H+ [cytosol] + Co2+ [periplasm]. Cobalt (Co+2) transport out via proton antiport (periplasm), encoded by WP_040720296.1.
- H+ [periplasm] + Potassium [periplasm] => H+ [cytosol] + Potassium [cytosol]. Potassium transport in via proton symport (periplasm), encoded by WP_040720249.1 or WP_040721099.1.
- Potassium [cytosol] + H+ [periplasm] => H+ [cytosol] + Potassium [periplasm]. Potassium transport out via proton antiport (periplasm), encoded by WP_040720269.1.
- Zinc [cytosol] + H+ [periplasm] => H+ [cytosol] + Zinc [periplasm]. Zinc (Zn+2) transport out via proton antiport (periplasm), encoded by WP_040720296.1.
- ATP [cytosol] + H2O [cytosol] + Zinc [periplasm] => ADP [cytosol] + H+ [cytosol] + Phosphate [cytosol] + Zinc [cytosol]. Zinc (Zn+2) transport via ABC system (periplasm) (EC 3.6.3.5), no gene assigned.